One subsystem of Gut microbiome atlas model msp_1145, a genome-scale metabolic model of unclassified Lachnospiraceae (metagenomic species pangenome msp_1145): 26 reactions.
The model file names no subsystems; reactions are grouped by the subsystem or pathway that their identifiers have in BiGG, VMH, KEGG or MetaCyc, so a group may be only a fragment of its pathway.

- 2 5-Aminolevulinate -> 2 H2O + H+ + Porphobilinogen in the cytosol. 5-Aminolevulinate hydro-lyase(adding 5-aminolevulinate and (EC 4.2.1.24), no gene assigned.
- H2O + 4 Porphobilinogen -> 4 NH3 + Hydroxymethylbilane in the cytosol. Porphobilinogen ammonia-lyase (polymerizing) (EC 2.5.1.61, 4.3.1.8), no gene assigned.
- Hydroxymethylbilane <-> H2O + UroporphyrinogenIII in the cytosol. Hydroxymethylbilane hydro-lyase(cyclizing) (EC 4.2.1.75), no gene assigned.
- 2 S-Adenosyl-L-methionine + UroporphyrinogenIII <-> 2 S-Adenosyl-homocysteine + 2 H+ + Precorrin 2 in the cytosol. S-Adenosyl-L-methionine:uroporphyrin-III C-methyltransferase (EC 2.1.1.107), no gene assigned.
- 2 S-Adenosyl-L-methionine + Precorrin 6B <-> CO2 + 2 S-Adenosyl-homocysteine + 2 H+ + Precorrin 8 in the cytosol. S-Adenosyl-L-methionine:1-precorrin-6Y C5,15-methyltransferase (EC 2.1.1.132), no gene assigned.
- S-Adenosyl-L-methionine + Precorrin 3B <-> S-Adenosyl-homocysteine + 2 H+ + Precorrin 4 in the cytosol. S-Adenosyl-L-methionine:precorrin-3B C17-methyltransferase (EC 2.1.1.131), no gene assigned.
- S-Adenosyl-L-methionine + Precorrin 4 <-> S-Adenosyl-homocysteine + H+ + Precorrin 5 in the cytosol. S-adenosyl-L-methionine:precorrin-4 C11 methyltransferase (EC 2.1.1.133), no gene assigned.
- S-Adenosyl-L-methionine + Cobalt-precorrin 3 <-> S-Adenosyl-homocysteine + H+ + Cobalt-precorrin 4 in the cytosol. precorrin-3B C17-methyltransferase (EC 2.1.1.131), no gene assigned.
- S-Adenosyl-L-methionine + Cobalt-precorrin 4 <-> S-Adenosyl-homocysteine + Cobalt-precorrin 5 in the cytosol. cobalt-precorrin-4 methyltransferase (EC 2.1.1.133), no gene assigned.
- H+ + Precorrin 8 <-> Hydrogenobyrinate in the cytosol. Precorrin 8X 11,12-methylmutase (EC 5.4.1.2), no gene assigned.
- 2 H2O + 2 ATP + 2 L-Glutamine + Hydrogenobyrinate <-> 2 ADP + 2 Phosphate + 2 L-Glutamate + 2 H+ + Hydrogenobyrinate diamide in the cytosol. rxn06887 (EC 6.3.5.9), no gene assigned.
- 4 H2O + 4 ATP + 4 L-Glutamine + Adenosyl cobyrinate diamide <-> 4 ADP + 4 Phosphate + 4 L-Glutamate + 4 H+ + Adenosylcobyric acid in the cytosol. adenosylcobyric acid synthase (glutamine-hydrolysing) (EC 6.3.5.10), no gene assigned.
- ATP + L-Glutamate + H+ + tRNA-Glu -> PPi + AMP + L-Glutamyl-tRNA-Glu in the cytosol. L-Glutamate:tRNA(Glu) ligase (AMP-forming) (EC 6.1.1.17, 6.1.1.24), no gene assigned.
- NADPH + H+ + L-Glutamyl-tRNA-Glu <-> NADP + L-Glutamate1-semialdehyde + tRNA-Glu in the cytosol. L-glutamate-semialdehyde: NADP+ (EC 1.2.1.70), no gene assigned.
- 5-Aminolevulinate <-> L-Glutamate1-semialdehyde in the cytosol. (S)-4-Amino-5-oxopentanoate 4,5-aminomutase (EC 5.4.3.8), no gene assigned.
- 2 H2O + 2 ATP + 2 L-Glutamine + Cobyrinate <-> 2 ADP + 2 Phosphate + 2 L-Glutamate + 2 H+ + Cob(II)yrinate diamide in the cytosol. rxn06979 (EC 6.3.1.-), no gene assigned.
- Protoporphyrin + Fe2+ -> Heme + 2 H+ in the cytosol. Protoporphyrin ferro-lyase (EC 4.99.1.1), no gene assigned.
- Nicotinate ribonucleotide + Dimethylbenzimidazole <-> H+ + Niacin + alpha-Ribazole 5'-phosphate in the cytosol. Nicotinate-nucleotide:dimethylbenzimidazole (EC 2.4.2.21), no gene assigned.
- ADP + H+ + Adenosyl cobinamide phosphate -> ATP + Adenosyl cobinamide in the cytosol. Adenosyl cobinamide kinase (EC 2.7.1.156), no gene assigned.
- GTP + H+ + Adenosyl cobinamide phosphate <-> PPi + Adenosylcobinamide-GDP in the cytosol. Adenosyl cobinamide phosphate guanyltransferase (EC 2.7.7.62), no gene assigned.
- alpha-Ribazole + Adenosylcobinamide-GDP <-> GMP + Calomide in the cytosol. Adenosylcobalamin 5'-phosphate synthase (EC 2.7.8.26), no gene assigned.
- Cobalt-precorrin 8 <-> Cobyrinate in the cytosol. precorrin-8X methylmutase (EC 5.4.1.2), no gene assigned.
- H+ + L-Threonine phosphate -> CO2 + (R)-1-Aminopropan-2-yl phosphate in the cytosol. L-threonine-O-3-phosphate carboxy-lyase (EC 4.1.1.81), no gene assigned.
- GDP + H+ + Adenosyl cobinamide phosphate -> GTP + Adenosyl cobinamide in the cytosol. rxn04413 (EC 2.7.1.156), no gene assigned.
- 2 S-Adenosyl-L-methionine + CoproporphyrinogenIII <-> 2 CO2 + 2 L-Methionine + ProtoporphyrinogenIX + 2 5'-Deoxyadenosine in the cytosol. coproporphyrinogen-III:S-adenosyl-L-methionine (EC 1.3.99.22), no gene assigned.
- H+ + Acetaldehyde + Cobalt-precorrin 5B -> H2O + Cobalt-precorrin 5 in the cytosol. rxn07586 (EC 3.7.1.12), no gene assigned.

Subsystem: Porphyrin and chlorophyll metabolism